Phosphatidylglycerol biosynthesis in Pseudomonas mosselii

Class: Phospholipid metabolism. Proteins placed by automatic annotation (unreviewed entries).

Sub-pathway: phosphatidylglycerol from CDP-diacylglycerol
Step 2 of 2: phosphatidylglycerophosphatase (EC 3.1.3.27). Genes: FEM01_23385 (A0A5R8YKC0)
  a 1,2-diacyl-sn-glycero-3-phospho-(1'-sn-glycero-3'-phosphate) + H2O = a 1,2-diacyl-sn-glycero-3-phospho-(1'-sn-glycerol) + phosphate [RHEA:33751]
